folate polyglutamylation

Organism: Ananas comosus
Source: PineappleCyc enzyme list, placed on PMN pathways by enzyme name (computationally predicted pathway/genome database)

Reaction steps:
1. a tetrahydrofolate + ATP + formate <=> an N10-formyltetrahydrofolate + ADP + phosphate (EC 6.3.4.3; FORMATETHFLIG-RXN)
   enzyme: formate:tetrahydropteroylpolyglutamate ligase, encoded by Aco002625
2. an N10-formyltetrahydrofolate + L-glutamate + ATP => an N10-formyltetrahydrofolate + ADP + phosphate (EC 6.3.2.17; FORMYLTHFGLUSYNTH-RXN)
   enzyme: 10-formyl-tetrahydrofolylpolyglutamate synthetase, encoded by Aco002379, Aco016849
3. L-serine + a tetrahydrofolate <=> glycine + a 5,10-methylenetetrahydrofolate + H2O (EC 2.1.2.1; GLYOHMETRANS-RXN)
   enzyme: 5,10-methylenetetrahydrofolate:glycine hydroxymethyltransferase, encoded by Aco022206, Aco003268, Aco015835, Aco011251, Aco013317
4. a 5,10-methylenetetrahydrofolate + L-glutamate + ATP => a 5,10-methylenetetrahydrofolate + ADP + phosphate (EC 6.3.2.17; RXN0-2921)
   no enzyme is linked to this step in the database
5. a tetrahydrofolate + L-glutamate + ATP => a tetrahydrofolate + ADP + phosphate (EC 6.3.2.17; FOLYLPOLYGLUTAMATESYNTH-RXN)
   enzyme: folylpoly-alpha-glutamate synthetase, encoded by Aco002379, Aco016849

Genes (8): Aco002625, Aco002379, Aco016849, Aco022206, Aco003268, Aco015835, Aco011251, Aco013317

Identifier: PWY-2161
Pathway class: Folate Biosynthesis
Evidence in the reference record: experimental

Summary (from the reference record of this pathway):
General background: Folates act as carriers of one-carbon units in bacterial, mammalian and plant tissues and have been found central to the biosynthesis of various elemental compounds, including glycine, methionine, formylmethionine, thymidylate, pantothenate and purine nucleotides [PMID 11337394]. Polyglutamylation of folates up to seven glutamates appears to be crucial since the turnover rate of those compounds is markedly increased [PMID 9190084] and meets the high demands for folates as observed in plants [PMID 11960743]. The turnover of polyglutamylated folates is realized in various pathways (see folate polyglutamylation II) ensuring the recycling and interconversion of those at high costs produced metabolites. The broad variety of folates biosynthesized in tetrahydrofolate biosynthesis II or folate transformations II form the substrates for the polyglutamylation (this pathway) and the pathway transforming the various folate species (see folate transformations I). About the pathway: Polyglutamylation probably takes place after the reduction step of dihydrofoalate to tetrahydrofolate inclusive the subsequent conversion of related derivatives. The addition of glutamate residues to folate occurs via γ-carboxy-links that represent a specific bond which cannot be cleaved by peptidases or proteases specific for α-carboxyl-linked peptide bonds and require the catalytic specificity of gamma-glutamyl hydrolase. The serine hydroxymethyltransferase converts 5,10-methylene-THF to tetrahydrofolate and possesses also a second catalytic activity converting 5,10-methenyl-tetrahydrofolate to 5-formyl-tetrahydrofolate in the presence of glycine [PMID 2201683] [PMID 1536856]. In the next reaction(s) folylpolyglutamate synthase catalyzes the stepwise formation of polyglutamates from various folates [PMID 11752472] which range from terahydrofolate polyglutamates over N10formyl-tetrahydrofolates to 5,10-methylene-tetrahydrofolates. The intermediary step of the reversible formation of N10formyl-tetrahydrofolate from tetrahydrofolate is carried out by formate-tetrahydrofolate ligase (syn. 10-formyl-THF synthetase) which has been demonstrated to possess a monofunctional activity in plants in contrast to the trifunctional complex in other eucaryotes [PMID 1644815] [PMID 12668769].
